One subsystem of Path2Models BMID000000141332, a genome-scale metabolic model of Sulfurihydrogenibium sp. (strain YO3AOP1): 1 reaction and 2 genes.
The model assigns no subsystems; reactions are grouped by the KEGG pathway of their KEGG reaction, so a group may be only a fragment of its pathway. Arrows are two-way because the pipeline did not curate directions.

1. dTDPglucose 4,6-hydro-lyase, EC 4.2.1.46
   H2O + dTDP-4-dehydro-6-deoxy-alpha-D-glucose <-> dTDP-alpha-D-glucose  (intracellular)
   Genes: SYO3AOP1_1390 or MetaCyc_GI6I_1439_MONOMER

Genes: SYO3AOP1_1390, MetaCyc_GI6I_1439_MONOMER

Subsystem: Biosynthesis of vancomycin group antibiotics